78355.7 (emmamglass/ProbioticsAndWomensHealth): Tryptophan metabolism
Organism: Streptomyces somaliensis
14 reactions and 18 genes.
The model file names no subsystems; reactions are grouped by the subsystem or pathway that their identifiers have in BiGG, VMH, KEGG or MetaCyc, so a group may be only a fragment of its pathway.
Identifiers like salb:XNR_5880 are KEGG genes, often of other species, which seem to stand in for this genome's matching genes.

- L-Tryptophan + O2 → N-Formylkynurenine in the cytosol. L-tryptophan:oxygen 2,3-oxidoreductase (decyclizing) (EC 1.13.11.11, 1.13.11.52), encoded by salb:XNR_5880.
- H2O + N-Formylkynurenine → Formylanthranilate + L-Alanine + H+ in the cytosol. Formylkynurenine hydrolase (EC 3.7.1.3), encoded by srn:A4G23_02956.
- o-Aminomuconate + H2O → 4-Oxalocrotonate + NH3 in the cytosol. 2-Aminomuconate Aminohydrolase (EC 3.5.99.5), encoded by sufl:FIL70_14010.
- 3-Hydroxy-L-kynurenine + H2O → L-Alanine + H+ + 3-Hydroxyanthranilate in the cytosol. 3-Hydroxy-L-kynurenine hydrolase (EC 3.7.1.3), encoded by srn:A4G23_02956.
- 2 3-Hydroxyanthranilate + 4 O2 → 2 O2- + Cinnavalininate + 2 H2O2 + 2 H+ in the cytosol. Hydorogen-peroxide:hydrogen-peroxide oxidoreductase (EC 1.11.1.21, 1.11.1.6), encoded by srn:A4G23_03826 or rsa:RSal33209_0845 or srn:A4G23_00204 or nfa:NFA_27070.
- L-Kynurenine + H2O → L-Alanine + H+ + Anthranilate in the cytosol. L-Kynurenine hydrolase (EC 3.7.1.3), encoded by srn:A4G23_02956.
- Indole-3-acetamide + H2O → NH3 + Indoleacetate in the cytosol. Indole Acetamide Hydrolase (EC 3.5.1.4), encoded by sco:SCO6344 or lagg:B0E33_10030 or vei:Veis_0353 or caj:CIG1485E_1659.
- Indoleacetaldehyde + H2O + NAD ⇌ Indoleacetate + NADH + 2 H+ in the cytosol. Indole-3-acetaldehyde:NAD+ oxidoreductase (EC 1.2.1.3), encoded by sma:SAVERM_2579 or nml:Namu_1348 or srn:A4G23_00950 or srn:A4G23_03586 or srn:A4G23_03090.
- NAD + CoA + 2-Oxoadipate ⇌ NADH + CO2 + Glutaryl-CoA in the cytosol. 2-Oxoadipate Dehydrogenase Complex (EC 1.2.4.2, 1.8.1.4, 2.3.1.61), encoded by srn:A4G23_03892.
- Tryptamine + H2O + O2 → NH3 + H2O2 + Indoleacetaldehyde in the cytosol. Tryptamine:Oxygen Oxidoreductase(Deaminating) (EC 1.4.3.22, 1.4.3.4, 1.4.3.6), encoded by sle:sle_03730.
- Serotonin + H2O + O2 → NH3 + H2O2 + 5-Hydroxyindoleacetaldehyde in the cytosol. Serotonin Oxidase (EC 1.4.3.4), encoded by sle:sle_03730.
- 5-Hydroxyindoleacetaldehyde + H2O + NAD ⇌ 5-Hydroxyindoleacetate + NADH + 2 H+ in the cytosol. 5-Hydroxyindoleacetaldehyde:NAD+ oxidoreductase (EC 1.2.1.3), encoded by sma:SAVERM_2579 or nml:Namu_1348 or srn:A4G23_00950 or srn:A4G23_03586 or srn:A4G23_03090.
- 3-Hydroxykynurenamine + O2 → Quinoline-4,8-diol + NH3 + H2O2 in the cytosol. 3-Hydroxykynurenamine:Oxygen Oxidoreductase(Deaminating)(Flavin-Containing) (EC 1.4.3.4), encoded by sle:sle_03730.
- 5-Hydroxykynurenamine + O2 → Quinoline-4,6-diol + NH3 + H2O2 in the cytosol. 5-Hydroxykynurenamine:Oxygen Oxidoreductase(Deaminating)(Flavin-Containing) (EC 1.4.3.4), encoded by sle:sle_03730.

Genes: srn:A4G23_03826, rsa:RSal33209_0845, srn:A4G23_00204, nfa:NFA_27070, salb:XNR_5880, sufl:FIL70_14010, sma:SAVERM_2579, nml:Namu_1348, srn:A4G23_00950, srn:A4G23_03586, srn:A4G23_03090, srn:A4G23_02956, sco:SCO6344, lagg:B0E33_10030, vei:Veis_0353, caj:CIG1485E_1659, srn:A4G23_03892, sle:sle_03730